NAD Metabolism in Halarsenatibacter silvermanii SLAS 1
Subsystem of EMBL GEMs Halarsenatibacter silvermanii SLAS 1, a genome-scale metabolic model of Halarsenatibacter silvermanii SLAS 1. It holds 3 reactions and 5 genes.
The model file names no subsystems; reactions are grouped by the subsystem or pathway that their identifiers have in BiGG, VMH, KEGG or MetaCyc, so a group may be only a fragment of its pathway.

1. Nicotinate-mononucleotide adenylyltransferase, EC 6.3.5.1
   ATP + Deamino-NAD+ + L-Glutamine + H2O -> AMP + L-Glutamate + H+ + Nicotinamide adenine dinucleotide + Diphosphate  (cytosol)
   Genes: WP_089758243.1 or WP_089759793.1

2. Nicotinamide ribonucleotide phosphohydrolase, EC 3.1.3.5
   H2O + NMN -> Phosphate + N Ribosylnicotinamide C11H15N2O5  (cytosol)
   Genes: WP_089758818.1 or WP_089761921.1

3. Purine nucleoside phosphorylase, EC 2.4.2.1
   Phosphate + N Ribosylnicotinamide C11H15N2O5 <-> H+ + Nicotinamide + Alpha-D-Ribose 1-phosphate  (cytosol)
   Genes: WP_089760510.1